Organism: Triticum aestivum
Source: MapMan bin assignment (PLAZA 5.0)

Nucleobase cation transporter (6):
- LOC123127909 (purine-uracil permease NCS1)
- LOC123137724 (purine-uracil permease NCS1)
- LOC123144999 (purine-uracil permease NCS1)
- LOC123151312 (purine-uracil permease NCS1-like)
- LOC123160157 (purine-uracil permease NCS1-like)
- LOC123167789 (purine-uracil permease NCS1-like)

MapMan bin: Solute transport > carrier-mediated transport > APC superfamily > NCS-1 family
Identifier: 24.2.3.2
Parent bin: Solute transport > carrier-mediated transport > APC superfamily
Child terms with annotated genes: Solute transport > carrier-mediated transport > APC superfamily > NCS-1 family > nucleobase cation transporter (PLUTO) (6)
